Organism: Rattus norvegicus (translated from human by orthology)
Evidence: text mining, prediction, high-throughput screens or automatic expansion of pathway diagrams; not curated as such by hand

Text-mined or predicted regulation:
1. Creb1 (Cyclic AMP-responsive element-binding protein 1) induces transcription of [this gene product] [GEREDB; PMID 17724614]
2. Ets2 induces transcription of [this gene product] [ExTRI; PMID 10701774]
3. Klf6 (Krueppel-like factor 6) induces transcription of [this gene product] [ExTRI; PMID 16431954]
4. Myod1 induces transcription of [this gene product] [ExTRI; PMID 12553720]
5. Sp4 induces transcription of [this gene product] [ExTRI; PMID 10701774]
6. Transcription factors without a cited paper, each regulates transcription of [this gene product]: A0A0G2K7Q3, Klf1 [HOCOMOCO, ReMap, DoRothEA confidence C]; A0A8I5ZMQ8, Egr1, Gata2, Gata3, Tfap2c, Tp53 [PAZAR, DoRothEA confidence D]; A0A8I6AE94, A6HTZ6, A6KIC0, Arid2, Atf2, Cebpd, Etv4, Hbp1, Hnf4g, Ikzf1, Klf5, Maf, Mbd1, Mynn, Nfatc1, Nr2f6, Prox1, Smad1, Smad5, Sox13, Sox6, Tcf7, Tgif2, Zfp658, Zhx2 [ReMap, DoRothEA confidence D]; A6HJ62 [ARACNe-GTEx, ReMap, DoRothEA confidence C]; Fos [HOCOMOCO, PAZAR, DoRothEA confidence C]; Fosl2, Neurod1 [HOCOMOCO, JASPAR, ReMap, DoRothEA confidence C]; Hnf4a [PAZAR, ReMap, DoRothEA confidence B]; Mitf [HOCOMOCO, PAZAR, ReMap, DoRothEA confidence B]; Spi1 [ARACNe-GTEx, ENCODE-proximal, PAZAR, DoRothEA confidence D]

Target: Ctsb
Identifier: F7FAT8